Transport, extracellular in Caloramator quimbayensis USBA 833
Subsystem of EMBL GEMs Caloramator quimbayensis USBA 833, a genome-scale metabolic model of Caloramator quimbayensis USBA 833. It holds 31 reactions and 26 genes.
The model file names no subsystems; reactions are grouped by the subsystem or pathway that their identifiers have in BiGG, VMH, KEGG or MetaCyc, so a group may be only a fragment of its pathway.

1. Acetaldehyde reversible transport (ACALDt)
   Acetaldehyde [extracellular space] <=> Acetaldehyde [cytosol]
   Genes: none (spontaneous)

2. L alanine reversible transport via proton symport (ALAt2r)
   L-Alanine [extracellular space] + H+ [extracellular space] <=> L-Alanine [cytosol] + H+ [cytosol]
   Genes: WP_078695322.1 or WP_078696855.1 or WP_078696862.1

3. Alanine-Sodium symporter (ALAt4)
   L-Alanine [extracellular space] + Sodium [extracellular space] => L-Alanine [cytosol] + Sodium [cytosol]
   Genes: WP_078695322.1 or WP_078696061.1

4. Butyrate transport via proton symport, reversible (BUTt2r)
   Butyrate (n-C4:0) [extracellular space] + H+ [extracellular space] <=> Butyrate (n-C4:0) [cytosol] + H+ [cytosol]

5. Lysine/Cadaverine antiporter (CADVt)
   1,5-Diaminopentane [cytosol] + H+ [extracellular space] + L-Lysine [extracellular space] => H+ [cytosol] + L-Lysine [cytosol] + 1,5-Diaminopentane [extracellular space]

6. CO2 transporter via diffusion (CO2t)
   CO2 [extracellular space] <=> CO2 [cytosol]
   Genes: none (spontaneous)

7. D lactate transport via proton symport (D_LACt2)
   H+ [extracellular space] + D-Lactate [extracellular space] <=> H+ [cytosol] + D-Lactate [cytosol]
   Genes: WP_078696902.1

8. Deoxyribose transport via ABC system (DRIBabc)
   ATP [cytosol] + H2O [cytosol] + Deoxyribose [extracellular space] => ADP [cytosol] + H+ [cytosol] + Phosphate [cytosol] + Deoxyribose [cytosol]
   Genes: WP_078695364.1 and WP_078695366.1 and WP_078695367.1 and WP_078697524.1

9. Ethanolamine transport via diffusion  extracellular (ETHAt)
   Ethanolamine [extracellular space] <=> Ethanolamine [cytosol]

10. D-glucose transport in via proton symport (GLCt2)
   D-Glucose [extracellular space] + H+ [extracellular space] => D-Glucose [cytosol] + H+ [cytosol]
   Genes: WP_078696016.1

11. Glycine reversible transport via proton symport (GLYt2r)
   Glycine [extracellular space] + H+ [extracellular space] <=> Glycine [cytosol] + H+ [cytosol]
   Genes: WP_078695322.1

12. Guanine reversible transport via proton symport (GUAt2r)
   Guanine [extracellular space] + H+ [extracellular space] => Guanine [cytosol] + H+ [cytosol]
   Genes: WP_078697498.1

13. H2O transport via diffusion (H2Ot)
   H2O [extracellular space] <=> H2O [cytosol]
   Genes: none (spontaneous)

14. H2St
   Hydrogen sulfide [extracellular space] <=> Hydrogen sulfide [cytosol]
   Genes: none (spontaneous)

15. Hypoxanthine reversible transport via proton symport (HXANt2r)
   H+ [extracellular space] + Hypoxanthine [extracellular space] => H+ [cytosol] + Hypoxanthine [cytosol]
   Genes: WP_078697498.1

16. Potassium reversible transport  via proton symport (Kt2r)
   H+ [extracellular space] + Potassium [extracellular space] => H+ [cytosol] + Potassium [cytosol]
   Genes: WP_078696497.1 or (WP_078696497.1 and WP_078696498.1)

17. L lactate reversible transport via proton symport (L_LACt2r)
   H+ [extracellular space] + L-Lactate [extracellular space] <=> H+ [cytosol] + L-Lactate [cytosol]
   Genes: WP_078696859.1

18. D mannose transport in via proton symport (MANt2)
   H+ [extracellular space] + D-Mannose [extracellular space] => H+ [cytosol] + D-Mannose [cytosol]
   Genes: WP_078696016.1

19. Melibiose transport in via symport (MELIBt2)
   H+ [extracellular space] + Melibiose [extracellular space] => H+ [cytosol] + Melibiose [cytosol]
   Genes: WP_078696996.1

20. Methanol diffusion (MEOHt2)
   Methanol [extracellular space] <=> Methanol [cytosol]

21. Nicotinic acid transport (NACt)
   Nicotinate [extracellular space] => Nicotinate [cytosol]

22. Sodium proton antiporter  HNA is 11 (NAt3_1)
   Sodium [cytosol] + H+ [extracellular space] => H+ [cytosol] + Sodium [extracellular space]
   Genes: WP_078695531.1 or WP_078695887.1 or WP_078695888.1 or WP_078695891.1 or WP_078695892.1 or WP_078695992.1 or WP_078695993.1 or WP_078696875.1

23. Ammonia reversible transport (NH4t)
   Ammonium [extracellular space] <=> Ammonium [cytosol]
   Genes: none (spontaneous)

24. O2 transport  diffusion (O2t)
   O2 [extracellular space] <=> O2 [cytosol]
   Genes: none (spontaneous)

25. Na+/Proline-L symporter (PROt4)
   Sodium [extracellular space] + L-Proline [extracellular space] => Sodium [cytosol] + L-Proline [cytosol]
   Genes: WP_078696857.1

26. Pyruvate transport in via proton symport (PYRt2)
   H+ [extracellular space] + Pyruvate [extracellular space] <=> H+ [cytosol] + Pyruvate [cytosol]
   Genes: WP_078696859.1

27. L-serine via sodium symport (SERt4)
   Sodium [extracellular space] + L-Serine [extracellular space] => Sodium [cytosol] + L-Serine [cytosol]
   Genes: WP_078697376.1

28. Spermidine transport out via proton antiport (SPMDt3)
   Spermidine [cytosol] + H+ [extracellular space] => H+ [cytosol] + Spermidine [extracellular space]

29. Succinate transport via proton symport (SUCCt2r)
   H+ [extracellular space] + Succinate [extracellular space] <=> H+ [cytosol] + Succinate [cytosol]

30. L-threonine  via sodium symport (THRt4)
   Sodium [extracellular space] + L-Threonine [extracellular space] => Sodium [cytosol] + L-Threonine [cytosol]
   Genes: WP_078697376.1

31. Uracil transport via facilated diffusion (URAt)
   Uracil [extracellular space] <=> Uracil [cytosol]
   Genes: WP_078697374.1

Genes: WP_078695322.1, WP_078696855.1, WP_078696862.1, WP_078696061.1, WP_078696902.1, WP_078695364.1, WP_078695366.1, WP_078695367.1, WP_078697524.1, WP_078696016.1, WP_078697498.1, WP_078696497.1, WP_078696498.1, WP_078696859.1, WP_078696996.1, WP_078695531.1, WP_078695887.1, WP_078695888.1, WP_078695891.1, WP_078695892.1, WP_078695992.1, WP_078695993.1, WP_078696875.1, WP_078696857.1, WP_078697376.1, WP_078697374.1